Aromatic Acid Breakdown in Amycolatopsis saalfeldensis DSM 44993
Subsystem of EMBL GEMs Amycolatopsis saalfeldensis DSM 44993, a genome-scale metabolic model of Amycolatopsis saalfeldensis DSM 44993. It holds 3 reactions and 3 genes.
The model file names no subsystems; reactions are grouped by the subsystem or pathway that their identifiers have in BiGG, VMH, KEGG or MetaCyc, so a group may be only a fragment of its pathway.

1. HPA permease
   H+ [periplasm] + 3 Hydroxyphenylacetic acid [periplasm] => H+ [cytosol] + 3 Hydroxyphenylacetic acid [cytosol]
   Genes: WP_091615915.1 or WP_091619153.1

2. HPA monooxygenase, EC 1.14.14.9
   H+ + NADH + O2 + 3 Hydroxyphenylacetic acid => H2O + NAD+ + 3-4-Dihydroxyphenylacetate  (cytosol)

3. Phenylacetic acid transport via outer membrane porin
   Phenylacetic acid [extracellular space] <=> Phenylacetic acid [periplasm]
   Genes: WP_091624626.1

Genes: WP_091615915.1, WP_091619153.1, WP_091624626.1